Aminosugar metabolism in Desmospora sp 8437
Subsystem of AGORA2 Desmospora sp 8437, a genome-scale metabolic model of Desmospora sp 8437, version 2.01. It holds 13 reactions and 16 genes.

1. Hexosaminidase, EC 3.2.1.52
   N,N-diacetylchitobiose + H2O ⇌ 2 N-acetyl-D-glucosamine  (cytosol)
   Genes: HMPREF9374_RS01095 or HMPREF9374_RS08035

2. N-acetylmannosamine 6-phosphate epimerase, EC 5.1.3.9
   N-acetyl-D-mannosamine 6-phosphate(2-) ⇌ N-acetyl-D-glucosamine 6-phosphate(2-)  (cytosol)
   Genes: HMPREF9374_RS16880

3. N-Acetylglucosamine-6-Phosphate Deacetylase, EC 3.5.1.25
   N-acetyl-D-glucosamine 6-phosphate(2-) + H2O → Acetate + D-Glucosamine 6-phosphate  (cytosol)
   Genes: HMPREF9374_RS08130

4. Glucosamine-6-Phosphate Deaminase, EC 3.5.99.6
   D-Glucosamine 6-phosphate + H2O → D-Fructose 6-phosphate + Ammonium  (cytosol)
   Genes: HMPREF9374_RS09265

5. Glutamine-Fructose-6-Phosphate Transaminase, EC 2.6.1.16
   D-Fructose 6-phosphate + L-glutamine → D-Glucosamine 6-phosphate + L-glutamate  (cytosol)
   Genes: HMPREF9374_RS12750

6. UDP-N-Acetylglucosamine Diphosphorylase, EC 2.7.7.23
   N-Acetyl-D-glucosamine 1-phosphate + H+ + UTP → Diphosphate + UDP-N-acetyl-alpha-D-glucosamine(2-)  (cytosol)
   Genes: HMPREF9374_RS11775 and HMPREF9374_RS11775

7. UDP-N-acetylglucosamine 2-epimerase, EC 5.1.3.14
   UDP-N-acetyl-alpha-D-glucosamine(2-) ⇌ UDP-N-acetyl-D-mannosamine  (cytosol)
   Genes: HMPREF9374_RS10315 or HMPREF9374_RS05325

8. beta-1,4-N-acetylmannosaminyltransferase, EC 2.4.1.187
   UDP-N-acetyl-D-mannosamine + Undecaprenyl diphospho N-acetyl-glucosamine ⇌ N-Acetyl-beta-D-mannosaminyl-1,4-N-acetyl-D- glucosaminyldiphosphoundecaprenol + H+ + UDP  (cytosol)

9. UDP-N-acetyl-D-glucosamine 2-epimerase (Hydrolysis), EC 3.2.1.183, 5.1.3.14, 5.1.3.7
   H2O + UDP-N-acetyl-alpha-D-glucosamine(2-) ⇌ N-acetyl-D-mannosamine + H+ + UDP  (cytosol)
   Genes: HMPREF9374_RS05325 or HMPREF9374_RS10315

10. N-acetylneuraminate synthase, EC 2.5.1.56, 4.1.3.19
   N-acetyl-D-mannosamine + H2O + Phosphoenolpyruvate → N-acetylneuraminate + phosphate  (cytosol)
   Genes: HMPREF9374_RS05320

11. CMP Sialic Acid Synthase, EC 2.7.7.43
   N-acetylneuraminate + CTP → CMP-N-acetyl-beta-neuraminate(2-) + Diphosphate  (cytosol)
   Genes: HMPREF9374_RS05300

12. UDP-N-Acetylglucosamine 4-Epimerase, EC 5.1.3.7
   UDP-N-acetyl-alpha-D-glucosamine(2-) ⇌ UDP-N-acetyl-D-galactosamine(2-)  (cytosol)
   Genes: HMPREF9374_RS02395 or HMPREF9374_RS10265 or HMPREF9374_RS04195

13. UDP-N-acetylglucosamine 1-carboxyvinyltransferase (EC 2.5.1.7)
   Phosphoenolpyruvate + UDP-N-acetyl-alpha-D-glucosamine(2-) ⇌ phosphate + UDP-N-acetyl-3-O-(1-carboxyvinyl)-D-glucosamine  (cytosol)
   Genes: HMPREF9374_RS10575 or HMPREF9374_RS10360

Genes: HMPREF9374_RS05320, HMPREF9374_RS08130, HMPREF9374_RS01095, HMPREF9374_RS08035, HMPREF9374_RS16880, HMPREF9374_RS05300, HMPREF9374_RS09265, HMPREF9374_RS12750, HMPREF9374_RS10315, HMPREF9374_RS05325, HMPREF9374_RS02395, HMPREF9374_RS10265, HMPREF9374_RS04195, HMPREF9374_RS10575, HMPREF9374_RS10360, HMPREF9374_RS11775